# RALGAPA2
Organism: Homo sapiens
Evidence: text mining, prediction, high-throughput screens or automatic expansion of pathway diagrams; not curated as such by hand
Identifier: Q2PPJ7
Protein name: Ral GTPase-activating protein subunit alpha-2

Text-mined or predicted regulation:
1. INS (Insulin) acts on RALGAPA2 [REACH; PMID 21148297]
2. AR (Androgen receptor) regulates transcription of RALGAPA2 [HTRIdb, ReMap, DoRothEA confidence D; PMID 20610535]
3. Transcription factors without a cited paper, each regulates transcription of RALGAPA2: AHR, ARNT, ASCL1, BATF, FOXP1, GTF2B, HNF1B, HOXB13, IRF9, MAFB, MAX, MYOD1, NCOA3, NFKB2, POU2F2, POU4F2, RUNX3, TERF2, XBP1, ZNF143 [ReMap, DoRothEA confidence D]; CEBPA [HOCOMOCO, PAZAR, ReMap, DoRothEA confidence B]; CTCF, E2F1, E2F4, EGR1, ESR1, ETS1, FOS, HNF4A, MITF, RUNX1, STAT1, TAL1, TFAP2C [PAZAR, DoRothEA confidence D]; FOXA1, GATA2, SOX2 [PAZAR, ReMap, DoRothEA confidence B]; GATA3 [HOCOMOCO, PAZAR, DoRothEA confidence C]; HIF1A, HOXA9, PDX1 [HOCOMOCO, ReMap, DoRothEA confidence C]; MAFF, MAFK [ENCODE-proximal]
4. Phosphorylation at Ser486 by INS [REACH; PMID 21148297]
5. Phosphorylation at Ser696 by INS [REACH; PMID 21148297]
6. Phosphorylation at Thr715 by INS [REACH; PMID 21148297]